MapMan bin: Amino acid metabolism > biosynthesis > glutamate family > glutamate-derived amino acids > ornithine > N-acetylglutamate-5-phosphate reductase
Species: Brassica oleracea
Database: MapMan bin assignment (PLAZA 5.0)
Identifier: 4.1.1.1.1.3
Parent bin: Amino acid metabolism > biosynthesis > glutamate family > glutamate-derived amino acids > ornithine

Genes assigned to this bin (2):
- BolC9t57765H
- BolC9t54784H
